(R)-noradrenaline biosynthesis in Struthidea cinerea

Class: Catecholamine biosynthesis. Proteins placed by automatic annotation (unreviewed entries).

Sub-pathway: (R)-noradrenaline from dopamine
Step 1 of 1: dopamine beta-monooxygenase (EC 1.14.17.1). Genes: Dbh (STRCIN_R06805, A0A7K8FW77)
  dopamine + 2 L-ascorbate + O2 = (R)-noradrenaline + 2 monodehydro-L-ascorbate radical + H2O [RHEA:19117]
